A KEGG organism pathway
Organism: Pseudanabaena galeata (Prokaryotes > Bacteria > Cyanobacteriota > Pseudanabaena)
Projected from a reference pathway through KEGG orthologs, so not all of it need apply to this organism.
Only part of this genome's gene assignments is listed here.

## Reactions
* Primary alcohol <=> Aldehyde. Primary alcohol + NAD+ <=> Aldehyde + NADH + H+ (R00623, EC 1.1.1.1). Catalysed by S-(hydroxymethyl)glutathione dehydrogenase / alcohol dehydrogenase: OA858_17670.
* Aldehyde <=> Fatty acid. Aldehyde + NAD+ + H2O <=> Fatty acid + NADH + H+ (R00631, EC 1.2.1.3). Catalysed by aldehyde dehydrogenase (NAD+): OA858_12395.

Name of this pathway: Fatty acid degradation - Pseudanabaena galeata
KEGG pathway pgx00071
Class: Metabolism > Lipid metabolism
